One subsystem of phaeogem Undaria pinnatifida, a genome-scale metabolic model of Undaria pinnatifida: 3 reactions and 16 genes.

1. RXN-16574
   S-sulfinatoglutathione + H2O => glutathione + sulfite + H+  (cytosol)

2. RXN-19040
   S-sulfanylglutathione + sulfite + H+ => glutathione + thiosulfate  (cytosol)
   Genes: (UNPIN2633CG0010 and UNPIN0386CG0200) or (UNPIN1995CG0030 and UNPIN0811CG0100) or (UNPIN0053CG0160) or (UNPIN0166CG0160) or (UNPIN0022CG0420) or (UNPIN0386CG0210 and UNPIN3788CG0010) or (UNPIN0006CG0550) or (UNPIN0993CG0050 and UNPIN0993CG0040 and UNPIN2816CG0010 and UNPIN0988CG0010) or (UNPIN0386CG0210 and UNPIN3788CG0010 and UNPIN0022CG0420)

3. Sulfite:oxygen oxidoreductase
   sulfite + dioxygen + H2O => hydrogen peroxide + sulfate  (cytosol)
   Genes: (UNPIN0050CG0440) or (UNPIN0528CG0020)

Genes: UNPIN2633CG0010, UNPIN0386CG0200, UNPIN1995CG0030, UNPIN0811CG0100, UNPIN0053CG0160, UNPIN0166CG0160, UNPIN0022CG0420, UNPIN0386CG0210, UNPIN3788CG0010, UNPIN0006CG0550, UNPIN0993CG0050, UNPIN0993CG0040, UNPIN2816CG0010, UNPIN0988CG0010, UNPIN0050CG0440, UNPIN0528CG0020

Subsystem: sulfide oxidation IV (metazoa)